Organism: Ethanoligenens harbinense YUAN-3, genome GCF_000178115.2 (Clostridia); 4 of 37 orthologous groups of one pathway present.

- MltE, Lytic murein transglycosylase or regulatory protein (may contain LysM/invasin domain), includes type III secretion system proteins IagB/IpgF/YsaH (COG0741): ETHHA_RS13700 (WP_013486555.1, 191 aa)
- SctL, Flagellar biosynthesis/Type III secretion system stator protein FliH/YscL/OrgB/HrpE, SctL family (COG1317): ETHHA_RS12975 (WP_137143919.1, 216 aa)
- SctN, Flagellar biosynthesis/Type III secretion system ATPase FliI/YscN/InvC/EscN, SctN family (COG1157): ETHHA_RS12970 (WP_013486411.1, 433 aa)
- SctQ, Flagellar biosynthesis/Type III secretion system protein FliN/YscQ/SpaO/HrcQ, SctQ family (COG1886): ETHHA_RS12925 (WP_013486402.1, 374 aa)
Not found in this genome: FlgN (COG3418), LcrH (COG6021), LcrQ (COG6030), SctA (COG6009), SctB (COG6010), SctD (COG6011), SctE (COG5613), SctF (COG6012), SctG (COG3126), SctI (COG6013), SctJ (COG4669), SctK (COG6014), SctO (COG6015), SctP (COG6016), SctR (COG4790), SctS (COG4794), SctT (COG4791), SctU (COG4792), SctV (COG4789), SctW (COG6017), SycN (COG6023), TyeA (COG6024), YlqH (COG2257), YopE (COG6025), YopH (COG5599), YopM (COG4886), YopP (COG6026), YopR (COG6028), YopT (COG6029), YscB (COG6020), YscE (COG6019), YscG (COG6018), YscX (COG6022)

Pathway or system: Type III secretion system.
